One subsystem of EMBL GEMs Sphingopyxis alaskensis RB2256, a genome-scale metabolic model of Sphingopyxis alaskensis RB2256: 4 reactions and 3 genes.
The model file names no subsystems; reactions are grouped by the subsystem or pathway that their identifiers have in BiGG, VMH, KEGG or MetaCyc, so a group may be only a fragment of its pathway.

1. 3-hydroxyacyl-CoA dehydratase (3-hydroxyisobutyryl-CoA) (mitochondria), EC 4.2.1.17
   H2O + 2-Methylprop-2-enoyl-CoA => (S)-3-Hydroxyisobutyryl-CoA  (cytosol)

2. 2 Methylprop 2 enoyl CoA  2 Methylbut 2 enoyl CoA, EC 4.2.1.17
   H2O + Trans-2-Methylbut-2-enoyl-CoA <=> (S)-3-Hydroxy-2-methylbutyryl-CoA  (cytosol)
   Genes: WP_011540539.1 or WP_011541215.1

3. 3 hydroxyacyl CoA dehydrogenase  2 Methylacetoacetyl CoA, EC 1.1.1.35
   NAD+ + (S)-3-Hydroxy-2-methylbutyryl-CoA <=> H+ + NADH + 2-Methyl-3-acetoacetyl-CoA  (cytosol)

4. 2-Methylacetyl-CoA thiolase, EC 2.3.1.9
   CoA + 2-Methyl-3-acetoacetyl-CoA => Acetyl-CoA + Propanoyl-CoA  (cytosol)
   Genes: WP_011543165.1

Subsystem: Valine, leucine and isoleucine degradation